EMBL GEMs Pseudoalteromonas prydzensis DSM 14232: Transport, Outer Membrane Porin
Organism: Pseudoalteromonas prydzensis DSM 14232
104 reactions and 7 genes.
The model file names no subsystems; reactions are grouped by the subsystem or pathway that their identifiers have in BiGG, VMH, KEGG or MetaCyc, so a group may be only a fragment of its pathway.

reaction | equation | compartment | EC | gene rule | PMID
LalaDgluMdap (tripeptide) transport via diffusion (extracellular to periplasm) | L-alanine-D-glutamate-meso-2,6-diaminoheptanedioate [extracellular space] ⇌ L-alanine-D-glutamate-meso-2,6-diaminoheptanedioate [periplasm] | several | - | - | -
LalaDgluMdapDala (pentapeptide) transport via diffusion (extracellular to periplasm) | L-alanine-D-glutamate-meso-2,6-diaminoheptanedioate-D-alanine [extracellular space] ⇌ L-alanine-D-glutamate-meso-2,6-diaminoheptanedioate-D-alanine [periplasm] | several | - | - | -
Acetoacetate transport via diffusion (extracellular to periplasm) | Acetoacetate [extracellular space] ⇌ Acetoacetate [periplasm] | several | - | - | -
N-acetyl-D-galactosamine 1-phosphate transport via diffusion (extracellular to periplasm) | N-Acetyl-D-galactosamine 1-phosphate [extracellular space] ⇌ N-Acetyl-D-galactosamine 1-phosphate [periplasm] | several | - | - | -
N-acetyl-D-glucosamine 1-phosphate transport via diffusion (extracellular to periplasm) | N-Acetyl-D-glucosamine 1-phosphate [extracellular space] ⇌ N-Acetyl-D-glucosamine 1-phosphate [periplasm] | several | - | - | -
Acetate transport via diffusion (extracellular to periplasm) | Acetate [extracellular space] ⇌ Acetate [periplasm] | several | - | WP_064665940.1 or WP_064668498.1 | -
Adenine transport via diffusion (extracellular to periplasm) | Adenine [extracellular space] ⇌ Adenine [periplasm] | several | - | - | -
D-alanyl-D-alanine (DalaDala) transport via diffusion (extracellular to periplasm) | D-Alanyl-D-alanine [extracellular space] ⇌ D-Alanyl-D-alanine [periplasm] | several | - | - | -
L-alanine transport via diffusion (extracellular to periplasm) | L-Alanine [extracellular space] ⇌ L-Alanine [periplasm] | several | - | - | -
AMP transport via diffusion (extracellular to periplasm) | AMP [extracellular space] ⇌ AMP [periplasm] | several | - | - | -
L-arginine transport via diffusion (extracellular to periplasm) | L-Arginine [extracellular space] ⇌ L-Arginine [periplasm] | several | - | - | -
L-asparagine transport via diffusion (extracellular to periplasm) | L-Asparagine [extracellular space] ⇌ L-Asparagine [periplasm] | several | - | - | -
Arsenite transport via diffusion (extracellular to periplasm) | Arsenite [extracellular space] ⇌ Arsenite [periplasm] | several | - | - | -
Butyrate transport via diffusion (extracellular to periplasm) | Butyrate (n-C4:0) [extracellular space] ⇌ Butyrate (n-C4:0) [periplasm] | several | - | WP_064665940.1 or WP_064668498.1 | -
Calcium (Ca+2) transport via diffusion (extracellular to periplasm) | Calcium [extracellular space] ⇌ Calcium [periplasm] | several | 3.6.3.8 | WP_064665940.1 or WP_064668498.1 | -
Cadmium (Cd+2) transport via diffusion (extracellular to periplasm) | Cadmium [extracellular space] ⇌ Cadmium [periplasm] | several | - | WP_064665940.1 or WP_064668498.1 | -
Chloride (Cl-1) transport via diffusion (extracellular to periplasm) | Chloride [extracellular space] ⇌ Chloride [periplasm] | several | - | WP_064665940.1 or WP_064668498.1 | -
CMP transport via diffusion (extracellular to periplasm) | CMP [extracellular space] ⇌ CMP [periplasm] | several | - | - | -
Chloramphenicol transport via diffusion (extracellular to periplasm) | Chloramphenicol [extracellular space] ⇌ Chloramphenicol [periplasm] | several | - | - | -
CO2 transport via diffusion (extracellular to periplasm) | CO2 [extracellular space] ⇌ CO2 [periplasm] | several | - | WP_064665940.1 or WP_064668498.1 | -
Cobalt (Co+2) transport via diffusion (extracellular to periplasm) | Co2+ [extracellular space] ⇌ Co2+ [periplasm] | several | - | WP_064665940.1 or WP_064668498.1 | -
Copper (Cu+2) transport via diffusion (extracellular to periplasm) | Cu2+ [extracellular space] ⇌ Cu2+ [periplasm] | several | - | WP_064665940.1 or WP_064668498.1 | -
Copper (Cu+1) transport via diffusion (extracellular to periplasm) | Cu+ [extracellular space] ⇌ Cu+ [periplasm] | several | - | WP_064665940.1 or WP_064668498.1 | -
L-cysteine transport via diffusion (extracellular to periplasm) | L-Cysteine [extracellular space] ⇌ L-Cysteine [periplasm] | several | - | - | -
Cytidine transport via diffusion (extracellular to periplasm) | Cytidine [extracellular space] ⇌ Cytidine [periplasm] | several | - | - | -
DAMP transport via diffusion (extracellular to periplasm) | DAMP [extracellular space] ⇌ DAMP [periplasm] | several | - | - | -
D-arabinose transport via diffusion (extracellular to periplasm) | D Arabinose [extracellular space] ⇌ D Arabinose [periplasm] | several | - | WP_064664942.1 | -
Decanoate transport via diffusion (extracellular to periplasm) | Decanoate (n-C10:0) [extracellular space] ⇌ Decanoate (n-C10:0) [periplasm] | several | - | - | -
DCMP transport via diffusion (extracellular to periplasm) | DCMP [extracellular space] ⇌ DCMP [periplasm] | several | - | - | -
DGMP transport via diffusion (extracellular to periplasm) | DGMP [extracellular space] ⇌ DGMP [periplasm] | several | - | - | -
Deoxyguanosine transport via diffusion (extracellular to periplasm) | Deoxyguanosine [extracellular space] ⇌ Deoxyguanosine [periplasm] | several | - | - | -
DIMP transport via diffusion (extracellular to periplasm) | DIMP [extracellular space] ⇌ DIMP [periplasm] | several | - | - | -
Deoxyinosine transport via diffusion (extracellular to periplasm) | Deoxyinosine [extracellular space] ⇌ Deoxyinosine [periplasm] | several | - | - | -
Doxorubicin transport via diffusion (extracellular to periplasm) | Doxorubicin [extracellular space] ⇌ Doxorubicin [periplasm] | several | - | - | -
DTMP transport via diffusion (extracellular to periplasm) | DTMP [extracellular space] ⇌ DTMP [periplasm] | several | - | - | -
DUMP transport via diffusion (extracellular to periplasm) | DUMP [extracellular space] ⇌ DUMP [periplasm] | several | - | - | -
Ethanol transport via diffusion (extracellular to periplasm) | Ethanol [extracellular space] ⇌ Ethanol [periplasm] | several | - | WP_064665940.1 or WP_064668498.1 | -
Iron (II) transport via diffusion (extracellular to periplasm) | Fe2+ [extracellular space] ⇌ Fe2+ [periplasm] | several | - | WP_064665940.1 or WP_064668498.1 | -
Iron (III) transport via diffusion (extracellular to periplasm) | Fe3+ [extracellular space] ⇌ Fe3+ [periplasm] | several | - | WP_064665940.1 or WP_064668498.1 | -
Formate transport via diffusion (extracellular to periplasm) | Formate [extracellular space] ⇌ Formate [periplasm] | several | - | WP_064665940.1 or WP_064668498.1 | -
D-fructose transport via diffusion (extracellular to periplasm) | D-Fructose [extracellular space] ⇌ D-Fructose [periplasm] | several | - | - | -
Fusidic acid transport via diffusion (extracellular to periplasm) | Fusidic acid [extracellular space] ⇌ Fusidic acid [periplasm] | several | - | - | -
D-glucose 1-phosphate transport via diffusion | D-Glucose 1-phosphate [extracellular space] ⇌ D-Glucose 1-phosphate [periplasm] | several | - | - | -
Glycero-3-phosphoethanolamine transport via diffusion (extracellular to periplasm) | Sn-Glycero-3-phosphoethanolamine [extracellular space] ⇌ Sn-Glycero-3-phosphoethanolamine [periplasm] | several | - | - | -
Glycerophoglycerol transport via diffusion (extracellular to periplasm) | Glycerophosphoglycerol [extracellular space] ⇌ Glycerophosphoglycerol [periplasm] | several | - | - | -
D-galactose 1-phosphate transport via diffusion (extracellular to periplasm) | Alpha-D-Galactose 1-phosphate [extracellular space] ⇌ Alpha-D-Galactose 1-phosphate [periplasm] | several | - | - | -
D-galacturonate transport via diffusion (extracellular to periplasm) | D-Galacturonate [extracellular space] ⇌ D-Galacturonate [periplasm] | several | - | WP_064665940.1 or WP_064668498.1 | -
D-gluconate transport via diffusion (extracellular to periplasm) | D-Gluconate [extracellular space] ⇌ D-Gluconate [periplasm] | several | - | - | -
D-glucuronate 1-phosphate transport via diffusion (extracellular to periplasm) | D-Glucuronate 1-phosphate [extracellular space] ⇌ D-Glucuronate 1-phosphate [periplasm] | several | - | - | -
D-glucuronat transport via diffusion (extracellular to periplasm) | D-Glucuronate [extracellular space] ⇌ D-Glucuronate [periplasm] | several | - | WP_064665940.1 or WP_064668498.1 | -
L-glutamine transport via diffusion (extracellular to periplasm) | L-Glutamine [extracellular space] ⇌ L-Glutamine [periplasm] | several | - | - | -
Glycerol-3-phosphate transport via diffusion (extracellular to periplasm) | Glycerol 3-phosphate [extracellular space] ⇌ Glycerol 3-phosphate [periplasm] | several | - | - | -
Glycerol transport via diffusion (extracellular to periplasm) | Glycerol [extracellular space] ⇌ Glycerol [periplasm] | several | - | WP_064665940.1 or WP_064668498.1 | -
Glycine transport via diffusion (extracellular to periplasm) | Glycine [extracellular space] ⇌ Glycine [periplasm] | several | - | - | -
GMP transport via diffusion (extracellular to periplasm) | GMP [extracellular space] ⇌ GMP [periplasm] | several | - | - | -
Guanosine transport via diffusion (extracellular to periplasm) | Guanosine [extracellular space] ⇌ Guanosine [periplasm] | several | - | - | -
H2O transport via diffusion (extracellular to periplasm) | H2O [extracellular space] ⇌ H2O [periplasm] | several | - | WP_064665940.1 or WP_064666277.1 or WP_064667794.1 or WP_064667795.1 or WP_064668498.1 (can also be spontaneous) | -
H2s transport via diffusion (extracellular to periplasm) | Hydrogen sulfide [extracellular space] ⇌ Hydrogen sulfide [periplasm] | several | - | - | -
Hydrogen transport via diffusion (extracellular to periplasm) | H2 [extracellular space] ⇌ H2 [periplasm] | several | - | WP_064665940.1 or WP_064668498.1 | -
Proton transport via diffusion (extracellular to periplasm) | H+ [extracellular space] ⇌ H+ [periplasm] | several | - | WP_064665940.1 or WP_064668498.1 | -
Hypoxanthine transport via diffusion (extracellular to periplasm) | Hypoxanthine [extracellular space] ⇌ Hypoxanthine [periplasm] | several | - | WP_064665940.1 or WP_064668498.1 | -
L-isoleucine transport via diffusion (extracellular to periplasm) | L-Isoleucine [extracellular space] ⇌ L-Isoleucine [periplasm] | several | - | WP_064665940.1 or WP_064668498.1 | -
IMP transport via diffusion (extracellular to periplasm) | IMP [extracellular space] ⇌ IMP [periplasm] | several | - | - | -
Indole transport via diffusion (extracellular to periplasm) | Indole [extracellular space] ⇌ Indole [periplasm] | several | - | - | -
Inositol transport via diffusion (extracellular to periplasm) | Myo-Inositol [extracellular space] ⇌ Myo-Inositol [periplasm] | several | - | - | -
Potassium transport via diffusion (extracellular to periplasm) | Potassium [extracellular space] ⇌ Potassium [periplasm] | several | - | WP_064665940.1 or WP_064668498.1 | -
L-leucine transport via diffusion (extracellular to periplasm) | L-Leucine [extracellular space] ⇌ L-Leucine [periplasm] | several | - | WP_064665940.1 or WP_064668498.1 | -
L-lactate transport via diffusion (extracellular to periplasm) | L-Lactate [extracellular space] ⇌ L-Lactate [periplasm] | several | - | - | -
L-lysine transport via diffusion (extracellular to periplasm) | L-Lysine [extracellular space] ⇌ L-Lysine [periplasm] | several | - | WP_064665940.1 or WP_064668498.1 | -
Methanol transport via diffusion (extracellular to periplasm) | Methanol [extracellular space] ⇌ Methanol [periplasm] | several | - | WP_064665940.1 or WP_064668498.1 | -
Magnesium (Mg+2) transport via diffusion (extracellular to periplasm) | Magnesium [extracellular space] ⇌ Magnesium [periplasm] | several | - | WP_064665940.1 or WP_064668498.1 | -
Minocycline transport via diffusion (extracellular to periplasm) | Minocycline [extracellular space] ⇌ Minocycline [periplasm] | several | - | - | -
Manganese (Mn+2) transport via diffusion (extracellular to periplasm) | Mn2+ [extracellular space] ⇌ Mn2+ [periplasm] | several | - | WP_064665940.1 or WP_064668498.1 | -
Molybdate transport via diffusion (extracellular to periplasm) | Molybdate [extracellular space] ⇌ Molybdate [periplasm] | several | - | WP_064665940.1 or WP_064668498.1 | -
Methanesulfonate transport via diffusion (extracellular to periplasm) | Methanesulfonate [extracellular space] ⇌ Methanesulfonate [periplasm] | several | - | WP_064665940.1 or WP_064668498.1 | -
Sodium transport via diffusion (extracellular to periplasm) | Sodium [extracellular space] ⇌ Sodium [periplasm] | several | - | WP_064665940.1 or WP_064668498.1 | -
Ammonia transport via diffusion (extracellular to periplasm) | Ammonium [extracellular space] ⇌ Ammonium [periplasm] | several | - | WP_064665940.1 or WP_064668498.1 (can also be spontaneous) | -
Nickel transport via diffusion (extracellular to periplasm) | Nickel [extracellular space] ⇌ Nickel [periplasm] | several | - | WP_064665940.1 or WP_064668498.1 | -
Nitrite transport via diffusion (extracellular to periplasm) | Nitrite [extracellular space] ⇌ Nitrite [periplasm] | several | - | WP_064665940.1 or WP_064668498.1 | -
Nitrate transport via diffusion (extracellular to periplasm) | Nitrate [extracellular space] ⇌ Nitrate [periplasm] | several | - | WP_064665940.1 or WP_064668498.1 | -
Octanoate transport via diffusion (extracellular to periplasm) | Octanoate (n-C8:0) [extracellular space] ⇌ Octanoate (n-C8:0) [periplasm] | several | - | - | -
Phosphate transport via diffusion (extracellular to periplasm) | Phosphate [extracellular space] ⇌ Phosphate [periplasm] | several | - | WP_064665940.1 or WP_064668498.1 | -
Propionate transport via diffusion | Propionate (n-C3:0) [extracellular space] ⇌ Propionate (n-C3:0) [periplasm] | several | - | WP_064665940.1 or WP_064668498.1 | -
L-Prolinylglycine transport via diffusion (extracellular to periplasm) | L-Prolinylglycine [extracellular space] ⇌ L-Prolinylglycine [periplasm] | several | - | - | -
Pyruvate transport via diffusion (extracellular to periplasm) | Pyruvate [extracellular space] ⇌ Pyruvate [periplasm] | several | - | WP_064665940.1 or WP_064668498.1 | -
Sulfite transport via diffusion (extracellular to periplasm) | Sulfite [extracellular space] ⇌ Sulfite [periplasm] | several | - | WP_064665940.1 or WP_064668498.1 | -
Sulfate transport via diffusion (extracellular to periplasm) | Sulfate [extracellular space] ⇌ Sulfate [periplasm] | several | - | WP_064665940.1 or WP_064668498.1 | -
Sucrose transport transport via diffusion (extracellular to periplasm) | Sucrose [extracellular space] ⇌ Sucrose [periplasm] | several | - | - | -
Sucrose transport via permease | Sucrose [periplasm] → Sucrose [cytosol] | several | - | WP_064667539.1 | -
Taurine transport via diffusion (extracellular to periplasm) | Taurine [extracellular space] ⇌ Taurine [periplasm] | several | - | WP_064665940.1 or WP_064668498.1 | -
Thymidine transport via diffusion (extracellular to periplasm) | Thymidine [extracellular space] ⇌ Thymidine [periplasm] | several | - | - | -
Trehalose transport via diffusion (extracellular to periplasm) | Trehalose [extracellular space] ⇌ Trehalose [periplasm] | several | - | - | -
Thiosulfate transport via diffusion (extracellular to periplasm) | Thiosulfate [extracellular space] ⇌ Thiosulfate [periplasm] | several | - | WP_064665940.1 or WP_064668498.1 | -
Tetracycline transport via diffusion (extracellular to periplasm) | Tetracycline [extracellular space] ⇌ Tetracycline [periplasm] | several | - | - | -
UDP-N-acetyl-D-glucosamine transport via diffusion (extracellular to periplasm) | UDP-N-acetyl-D-glucosamine [extracellular space] ⇌ UDP-N-acetyl-D-glucosamine [periplasm] | several | - | - | -
UDP-N-acetyl-D-galactosamine transport via diffusion (extracellular to periplasm) | UDP-N-acetyl-D-galactosamine [extracellular space] ⇌ UDP-N-acetyl-D-galactosamine [periplasm] | several | - | - | -
UDPgalactose transport via diffusion (extracellular to periplasm) | UDPgalactose [extracellular space] ⇌ UDPgalactose [periplasm] | several | - | - | -
UDP-D-glucuronate transport via diffusion (extracellular to periplasm) | UDP-D-glucuronate [extracellular space] ⇌ UDP-D-glucuronate [periplasm] | several | - | - | -
UDPglucose transport via diffusion (extracellular to periplasm) | UDPglucose [extracellular space] ⇌ UDPglucose [periplasm] | several | - | - | -
L-valine transport via diffusion (extracellular to periplasm) | L-Valine [extracellular space] ⇌ L-Valine [periplasm] | several | - | WP_064665940.1 or WP_064668498.1 | -
XMP transport via diffusion (extracellular to periplasm) | Xanthosine 5'-phosphate [extracellular space] ⇌ Xanthosine 5'-phosphate [periplasm] | several | - | - | -
Xanthosine transport via diffusion (extracellular to periplasm) | Xanthosine [extracellular space] ⇌ Xanthosine [periplasm] | several | - | - | -
L-xylulose transport via diffusion (extracellular to periplasm) | L-Xylulose [extracellular space] ⇌ L-Xylulose [periplasm] | several | - | - | -
Zinc (Zn+2) transport via diffusion (extracellular to periplasm) | Zinc [extracellular space] ⇌ Zinc [periplasm] | several | - | WP_064665940.1 or WP_064668498.1 | -

Genes: WP_064665940.1, WP_064668498.1, WP_064664942.1, WP_064666277.1, WP_064667794.1, WP_064667795.1, WP_064667539.1